L-cysteine biosynthesis in Phyllobacterium trifolii

Class: Amino-acid biosynthesis. Proteins placed by automatic annotation (unreviewed entries).

Sub-pathway: L-cysteine from L-serine
Step 1 of 2: serine O-acetyltransferase (EC 2.3.1.30). Genes: FHS21_005572 (A0A839UKH3)
  L-serine + acetyl-CoA = O-acetyl-L-serine + CoA [RHEA:24560]
